Glycerol-3-phosphate dehydrogenase, mitochondrial (GPD2, UniProt A6QLU1)

Organism: Bos taurus
EC: 1.1.5.3

Reactions catalysed
Glycerol 3-phosphate + Quinone => Dihydroxyacetone phosphate + Hydroquinone
Dihydroxyacetone phosphate + Quinone => Glycerol 3-phosphate + Hydroquinone
Coenzyme Q10 + Glycerol 3-phosphate => Ubiquinol-8 + Dihydroxyacetone phosphate